Glutathione metabolism in Fluviispira sanaruensis

Class: Sulfur metabolism. Proteins placed by automatic annotation (unreviewed entries).

Member: glutathione gamma-glutamate hydrolase (EC 3.4.19.13); gamma-glutamyltransferase (EC 2.3.2.2). Genes: JCM31447_21110 (A0A4P2VNE9)
  an S-substituted glutathione + H2O = an S-substituted L-cysteinylglycine + L-glutamate [RHEA:59468]
  glutathione + H2O = L-cysteinylglycine + L-glutamate [RHEA:28807]
  an N-terminal (5-L-glutamyl)-[peptide] + an alpha-amino acid = 5-L-glutamyl amino acid + an N-terminal L-alpha-aminoacyl-[peptide] [RHEA:23904]
